# Protein export - Rhizobium phaseoli
KEGG pathway rpha03060
Organism: Rhizobium phaseoli (Prokaryotes > Bacteria > Alphaproteobacteria > Rhizobium)
Projected from a reference pathway through KEGG orthologs, so not all of it need apply to this organism.
Class: Genetic Information Processing > Folding, sorting and degradation

The protein export is the active transport of proteins from the cytoplasm to the exterior of the cell, or to the periplasmic compartment in Gram-negative bacteria. The sec dependent pathway is the general protein export system that transports newly synthesized proteins into or across the cell membrane. The translocation channel is formed from a conserved trimeric membrane protein complex, called the Sec61/SecY complex. The twin-arginine translocation (Tat) pathway is another protein transport system that transports folded proteins in bacteria, archaea, and chloroplasts. Many Tat systems comprise three functionally different membrane proteins, TatA, TatB, and TatC, but TatA and TatE seem to have overlapping functions, with TatA having by far the more important role.

## Genes
  secY (AMC79_CH01739): preprotein translocase subunit SecY [K03076]
  secE (AMC79_CH01703): preprotein translocase subunit SecE [K03073]
  AMC79_CH02322: preprotein translocase SecG subunit protein [K03075]
  secDF-2 (AMC79_CH01959): preprotein translocase subunit SecDF 2 [K12257]
  secDF-1 (AMC79_CH00672): preprotein translocase subunit SecDF 1 [K12257]
  yajC (AMC79_CH01958): preprotein translocase YajC [K03210]
  oxaA (AMC79_CH00475): membrane protein insertase OxaA/YidC [K03217]
  secA (AMC79_CH03972): preprotein translocase subunit SecA [K03070; EC 7.4.2.8]
  secB (AMC79_CH00006): preprotein translocase subunit SecB [K03071]
  ffh (AMC79_CH04174): signal recognition particle protein [K03106; EC 3.6.5.4]
  AMC79_CH00167: bacterial small SRP 4.5S RNA [K01983]
  AMC79_CH04170: signal recognition particle-docking FtsY protein [K03110]
  tatA (AMC79_CH01950): Sec-independent protein translocase protein TatA [K03116]
  tatB (AMC79_CH01951): Sec-independent protein translocase protein TatB [K03117]
  tatC (AMC79_CH01952): Sec-independent protein translocase protein TatC [K03118]
  lepB (AMC79_CH01415): signal peptidase I [K03100; EC 3.4.21.89]
  lpsA (AMC79_CH00435): lipoprotein signal peptidase [K03101; EC 3.4.23.36]
